# Cell wall organisation > sporopollenin > biosynthesis > transcriptional key regulator (MS188)

Organism: Sequoiadendron giganteum
Source: MapMan bin assignment (PLAZA 5.0)

Genes assigned to this bin (1):
- SEGI_09996

Identifier: 21.8.1.2
Parent bin: Cell wall organisation > sporopollenin > biosynthesis
